Organism: Trichoderma guizhouense. Proteins placed by automatic annotation (unreviewed entries).

Other members. Genes: A0O28_0053580 (A0A1T3CF21)

Pathway: terpenoid biosynthesis (secondary metabolite biosynthesis) in Trichoderma guizhouense.
